# Dioxin degradation - Burkholderia pyrrocinia
KEGG pathway bpyr00621
Organism: Burkholderia pyrrocinia (Prokaryotes > Bacteria > Betaproteobacteria > Burkholderia)
Projected from a reference pathway through KEGG orthologs, so not all of it need apply to this organism.
Class: Metabolism > Xenobiotics biodegradation and metabolism

[Reactions]
  2-Hydroxy-2,4-pentadienoate => 4-Hydroxy-2-oxopentanoate. 2-Hydroxy-2,4-pentadienoate + H2O <=> 4-Hydroxy-2-oxopentanoate (R02601, EC 4.2.1.80). Catalysed by 2-oxopent-4-enoate/cis-2-oxohex-4-enoate hydratase: ABD05_27820.
  4-Hydroxy-2-oxopentanoate => Pyruvate + Acetaldehyde. Acetaldehyde + Pyruvate <=> 4-Hydroxy-2-oxopentanoate (R00750, EC 4.1.3.39). Catalysed by 4-hydroxy-2-oxovalerate/4-hydroxy-2-oxohexanoate aldolase: ABD05_27810.
  Acetaldehyde => Acetyl-CoA. Acetaldehyde + CoA + NAD+ <=> Acetyl-CoA + NADH + H+ (R00228, EC 1.2.1.10). Catalysed by acetaldehyde/propanal dehydrogenase: ABD05_27815.
  2-Hydroxymuconate <=> gamma-Oxalocrotonate (R03966, EC 5.3.2.6). Catalysed by 4-oxalocrotonate tautomerase: ABD05_17365, ABD05_18640, ABD05_24895, ABD05_26530.
